D-Alanine metabolism in Yeguia hominis
Subsystem of 2763662.3 (emmamglass/ProbioticsAndWomensHealth), a genome-scale metabolic model of Yeguia hominis. It holds 3 reactions and 8 genes.
The model file names no subsystems; reactions are grouped by the subsystem or pathway that their identifiers have in BiGG, VMH, KEGG or MetaCyc, so a group may be only a fragment of its pathway.
Identifiers like rrs:RoseRS_2559 are KEGG genes, often of other species, which seem to stand in for this genome's matching genes.

1. ALAR, EC 5.1.1.1
   L-Alanine <-> D-Alanine  (cytosol)
   Genes: rrs:RoseRS_2559 or capr:EQM14_03005 or salq:SYNTR_0148 or csd:Clst_2406

2. ALAALAr, EC 6.3.2.4
   2 D-Alanine + ATP -> Ala-Ala + ADP + Phosphate + H+  (cytosol)
   Genes: fil:BN1229_v1_4066 or ccel:CCDG5_1953

3. D-Alanine:poly(ribitol phosphate) ligase (AMP-forming), EC 6.1.1.13
   (Ribitol phosphate)n + ATP + D-Alanine <-> O-D-Alanyl-poly(ribitol phosphate) + PPi + AMP + H+  (cytosol)
   Genes: rch:RUM_05260 or rch:RUM_05280